Isopentenyl diphosphate biosynthesis via mevalonate pathway in Bipolaris oryzae ATCC 44560

Class: Isoprenoid biosynthesis. Proteins placed by automatic annotation (unreviewed entries).

Sub-pathway: isopentenyl diphosphate from (R)-mevalonate
Step 1 of 3: mevalonate kinase (EC 2.7.1.36). Genes: COCMIDRAFT_105918 (W6ZCS7)
  (R)-mevalonate + ATP = (R)-5-phosphomevalonate + ADP + H(+) [RHEA:17065]
Step 2 of 3: phosphomevalonate kinase (EC 2.7.4.2). Genes: COCMIDRAFT_31020 (W6Z8B7)
  (R)-5-phosphomevalonate + ATP = (R)-5-diphosphomevalonate + ADP [RHEA:16341]
Step 3 of 3: diphosphomevalonate decarboxylase (EC 4.1.1.33). Genes: COCMIDRAFT_5789 (W6ZBW3)
  (R)-5-diphosphomevalonate + ATP = isopentenyl diphosphate + ADP + CO2 + phosphate [RHEA:23732]
